folate transformations II

Organism: Oryza barthii
Source: ObarthiiCyc enzyme list, placed on PMN pathways by enzyme name (computationally predicted pathway/genome database)

Identifier: PWY-3841
Pathway class: Folate Transformations
Evidence in the reference record: computational

Summary (from the reference record of this pathway):
General information: The formation of the formyl and methyl derivatives of tetrahydrofolate (vitamin B9) (tetrahydrofolate biosynthesis II) directly involved in or representing sidesteps of the biosynthesis of this vital cofactors [PMID 9190084] [PMID 10785666] is displayed in this pathway. Folates are involved in a wide range of key metabolic functions in plants [PMID 11960743] [PMID 12644692] mediating fluxes through C1-pathways with a high demand for methylated compounds such as secondary metabolites [PMID 11337394]. Plants prefer the polyglutamylated forms of folates (compare folate polyglutamylation, folate polyglutamylation II) since the turnover rate of those compounds is markedly increased [PMID 9190084] and meets the high demands for folates as observed in plants [PMID 11960743]. In addition the conjugated forms of folate facilitate the retention of the vitamin within the cell and its subcellular compartments [PMID 1916088]. The plant enzymes involved in this pathway, although essentially catalyzing the same steps, have been found to differ in many regards from their bacterial counterparts [PMID 9190084] [PMID 14745019] [PMID 15500462]. Special information: Folates are tripartite molecules and are made up of pterin, p-aminobenzoate (pPABA) and glutamate moieties. The one-carbon units are either attached to the N-5 of the pterin moietie, to the N-10 of the pPAPA moiety or are brigded in between those two (e.g. 5,10-methenyl or methylene-THF). The different forms of folates are jointly connected and easily convertible into each other through a tight network of reactions (folate transformations I). Most of the enzymes have been identified in plants but some of them such as the formyltetrahydrofolate deformylase, presumably involved in the mutual conversion of tetrahydrofolate and its 10-formyl derivative remain to be demonstrated. Among the many folates (6S)-5-formyl-tetrahydrofolate mono-L-glutamate is the most enigmatic compound involved in the folate biosynthesis. (6S)-5-formyl-tetrahydrofolate mono-L-glutamate is the only folate derivative that does not serve as a cofactor in the C1-metabolism, but it is the most frequent and stable form of folates found in plants [PMID 8480361]. Moreover, (6S)-5-formyl-tetrahydrofolate mono-L-glutamate is known to inhibit most of the folate dependent enzymes at physiological concentrations. The biological role of this compound is still poorly understood but it has been discussed as factor involved in the regulation of essential biosynthetic steps such as the formation of serine during photorespiration [PMID 15888445] [PMID 12207015]. The complete set of folate enzymes is only present in mitochondria. However, the recent discovery that folylpolyglutamate synthases are present in cytosol, mitochondria and plastids with each of them encoded by a different gene in Arabidopsis thaliana [PMID 11752472] points to the fact that at least parts of the pathway can be carried out independently in those compartments. Interestingly, the enzyme hydrolyzing the polyglutamylated folates (γ-glutamyl hydrolase) has been found to be an extracellular enzyme in plants [PMID 8912628]. Consequently, the transport and exact conversion of folates and their derivatives within the different cell compartments and their regulation pattern remains to be clarified before successfully attempting the endeavor to genetically engineer this pathway.

Steps:
1. L-serine + a tetrahydrofolate <=> glycine + a 5,10-methylenetetrahydrofolate + H2O (EC 2.1.2.1; GLYOHMETRANS-RXN)
   enzyme: 5,10-methylenetetrahydrofolate:glycine hydroxymethyltransferase, encoded by OBART11G12640, OBART03G33470, OBART12G09570, OBART05G17450, OBART01G38980
   follows step 3, 6
2. a 5,10-methylenetetrahydrofolate + dUMP => dTMP + a 7,8-dihydrofolate (EC 2.1.1.45; THYMIDYLATESYN-RXN)
   enzyme: thymidylate synthase, encoded by OBART11G13600, OBART12G10980
   follows step 4
3. a 7,8-dihydrofolate + NADPH + H+ => a tetrahydrofolate + NADP+ (EC 1.5.1.3; DIHYDROFOLATEREDUCT-RXN)
   enzyme: dihydrofolate reductase, encoded by OBART11G13600, OBART12G10980, OBART02G21380
4. glycine + a tetrahydrofolate + NAD+ => a 5,10-methylenetetrahydrofolate + ammonium + CO2 + NADH (EC 1.4.1.27; GCVMULTI-RXN)
   enzyme: gcv system, encoded by OBART06G24130, OBART02G05320, OBART02G05360
   follows step 6
5. a 5,10-methylenetetrahydrofolate + H+ + NADH => a 5-methyltetrahydrofolate + NAD+ (EC 1.5.1.20; 1.5.1.20-RXN)
   enzyme: 5,10-methylenetetrahydrofolate reductase, encoded by OBART03G38680
   follows step 1
6. L-homocysteine + a 5-methyltetrahydrofolate => L-methionine + a tetrahydrofolate (EC 2.1.1.13; HOMOCYSMETB12-RXN)
   no enzyme is linked to this step in the database
7. a tetrahydrofolate + ATP + formate <=> an N10-formyltetrahydrofolate + ADP + phosphate (EC 6.3.4.3; FORMATETHFLIG-RXN)
   enzyme: formate:tetrahydropteroylpolyglutamate ligase, encoded by OBART09G12110
8. a 5,10-methylenetetrahydrofolate + NADP+ <=> a 5,10-methenyltetrahydrofolate + NADPH (EC 1.5.1.5; METHYLENETHFDEHYDROG-NADP-RXN)
   enzyme: methylenetetrahydrofolate dehydrogenase, encoded by OBART05G03550, OBART09G05630, OBART02G01580
   follows step 1, 4
9. a (6S)-5-formyltetrahydrofolate + ATP => a 5,10-methenyltetrahydrofolate + ADP + phosphate (EC 6.3.3.2; 5-FORMYL-THF-CYCLO-LIGASE-RXN)
   enzyme: 5-formyltetrahydrofolate cyclo-ligase, encoded by OBART06G01120, OBART03G24290, OBART07G19860
   follows step 10
10. a 5,10-methenyltetrahydrofolate + H2O => a (6S)-5-formyltetrahydrofolate + H+ (RXN-6321)
   no enzyme is linked to this step in the database
   follows step 8
11. a 5,10-methenyltetrahydrofolate + H2O <=> an N10-formyltetrahydrofolate + H+ (EC 3.5.4.9; METHENYLTHFCYCLOHYDRO-RXN)
   enzyme: methenyltetrahydrofolate cyclohydrolase, encoded by OBART05G03550, OBART09G05630, OBART02G01580
   follows step 9, 8

Genes (19): OBART11G12640, OBART03G33470, OBART12G09570, OBART05G17450, OBART01G38980, OBART11G13600, OBART12G10980, OBART02G21380, OBART06G24130, OBART02G05320, OBART02G05360, OBART03G38680, OBART09G12110, OBART05G03550, OBART09G05630, OBART02G01580, OBART06G01120, OBART03G24290, OBART07G19860
